One subsystem of EMBL GEMs Mycoplasma anatis 1340, a genome-scale metabolic model of Mycoplasma anatis 1340: 4 reactions and 2 genes.
The model file names no subsystems; reactions are grouped by the subsystem or pathway that their identifiers have in BiGG, VMH, KEGG or MetaCyc, so a group may be only a fragment of its pathway.

1. Alanyl aminopeptidase (cys-gly), EC 3.4.13.18
   Cys-Gly + H2O => L-Cysteine + Glycine  (cytosol)
   Genes: DP067_RS03250

2. Cysteine synthase  Thiosulfate, EC 2.5.1.47, 2.5.1.49, 4.2.99.8
   O-Acetyl-L-serine + Reduced thioredoxin + Thiosulfate <=> Acetate + L-Cysteine + H+ + Sulfite + Oxidized thioredoxin  (cytosol)

3. Sulfate adenyltransferase, EC 2.7.7.4
   ATP + GTP + H2O + Sulfate => Adenosine 5'-phosphosulfate + GDP + Phosphate + Diphosphate  (cytosol)
   Genes: tuf

4. Serine O-acetyltransferase, EC 2.3.1.30
   Acetyl-CoA + L-Serine <=> O-Acetyl-L-serine + Coenzyme A  (cytosol)

Genes: DP067_RS03250, tuf

Subsystem: Cysteine Metabolism